# Cellular respiration > tricarboxylic acid cycle > citrate synthase

Organism: Aegilops tauschii
Source: MapMan bin assignment (PLAZA 5.0)

Genes assigned to this bin (1):
- AET6Gv20422500

Identifier: 2.3.1
Parent bin: Cellular respiration > tricarboxylic acid cycle
